EMBL GEMs Rhizobium alamii YR540: 4 hydroxyphenylacetate catabolism
Organism: Rhizobium alamii YR540
6 reactions and 7 genes.
The model file names no subsystems; reactions are grouped by the subsystem or pathway that their identifiers have in BiGG, VMH, KEGG or MetaCyc, so a group may be only a fragment of its pathway.

reaction | equation | compartment | EC | gene rule | PMID
HPA3MO: 4 hydroxyphenylacetate 3 monooxygenase nadh | H+ + NADH + O2 + 4-Hydroxyphenylacetate → H2O + NAD+ + 3-4-Dihydroxyphenylacetate | cytosol | 1.14.14.9 | WP_037095422.1 or WP_037097499.1 or WP_037097503.1 | -
DHPDO: 3 4 dihydroxyphenylacetate 2 3 dioxygenase | O2 + 3-4-Dihydroxyphenylacetate → H+ + 2-Hydroxy-5-carboxymethylmuconate-Semialdehyde | cytosol | 1.13.11.15 | - | -
CMCMSAD: 4 carboxy 2 hydroxymuconate 6 semialdehyde dehydrogenase | H2O + NAD+ + 2-Hydroxy-5-carboxymethylmuconate-Semialdehyde → 2 H+ + NADH + 5-Carboxymethyl-2-hydroxymuconate | cytosol | 1.2.1.60 | - | -
OPTCCL: 5 carboxy 2 oxohept 3 enedioate decarboxylation | H+ + 5-Carboxy-2-oxohept-3-enedioate → CO2 + 2-Hydroxyhepta-2-4-dienedioate | cytosol | - | WP_037102235.1 or WP_037107728.1 | -
2HH24DDH: 2hh24dd hydratase | H2O + 2-Hydroxyhepta-2-4-dienedioate → 4-Hydroxy-2-ketopimelate | cytosol | - | - | -
4H2KPILY: 4h2kpi Lyase | 4-Hydroxy-2-ketopimelate → Pyruvate + Succinic semialdehyde | cytosol | 4.1.2.52 | WP_037097007.1 or WP_037107037.1 | -